MapMan bin: Cell cycle organisation > DNA replication > elongation > DNA-tracking platform
Species: Oryza brachyantha
Database: MapMan bin assignment (PLAZA 5.0)
Identifier: 13.2.3.4
Parent bin: Cell cycle organisation > DNA replication > elongation
Child terms with annotated genes: Cell cycle organisation > DNA replication > elongation > DNA-tracking platform > sliding clamp protein (PCNA) (1); Cell cycle organisation > DNA replication > elongation > DNA-tracking platform > PCNA sliding clamp loader complex (5)

Cell cycle organisation > DNA replication > elongation > DNA-tracking platform > sliding clamp protein (PCNA) (1):
- LOC102706724 (proliferating cell nuclear antigen)

Cell cycle organisation > DNA replication > elongation > DNA-tracking platform > PCNA sliding clamp loader complex (5):
OB12G14490, LOC102706357, LOC102716586, LOC102703206, LOC102722999
